Protein lipoylation via exogenous pathway in Collybiopsis confluens

Class: Protein modification. Proteins placed by automatic annotation (unreviewed entries).

Other members. Genes: D9757_001081 (A0A8H5I0L3), D9757_012807 (A0A8H5LQI4), D9757_001540 (A0A8H5MFT8)
